# Protein modification > acetylation > NatB N-terminal acetylase complex > catalytic component NAA20

Organism: Durio zibethinus
Source: MapMan bin assignment (PLAZA 5.0)

Genes assigned to this bin (2):
- Duzib138G0620
- Duzib211G0381

Identifier: 18.2.2.1
Parent bin: Protein modification > acetylation > NatB N-terminal acetylase complex
